A KEGG organism pathway
Organism: Magallana gigas (Pacific oyster) (Eukaryotes > Animals > other Protostomes > Mollusks)
The steps and any description are KEGG's general ones. This genome's genes are matched to them by orthology.

Reaction sequence 1:
1) L-Tryptophan => L-Formylkynurenine. L-Tryptophan + Oxygen <=> L-Formylkynurenine (R00678, EC 1.13.11.11, 1.13.11.52). Catalysed by tryptophan 2,3-dioxygenase: 105317582, 105327142, 117680482, 117690682; indoleamine 2,3-dioxygenase: 105346105.
2) L-Formylkynurenine => L-Kynurenine. L-Formylkynurenine + H2O <=> Formate + L-Kynurenine (R01959, EC 3.5.1.9). Catalysed by arylformamidase: 105336362.
3) L-Kynurenine => 3-Hydroxy-L-kynurenine. L-Kynurenine + Oxygen + NADPH + H+ <=> 3-Hydroxy-L-kynurenine + NADP+ + H2O (R01960, EC 1.14.13.9). Catalysed by kynurenine 3-monooxygenase: 105326901, 105346010.
4) 3-Hydroxy-L-kynurenine => 3-Hydroxyanthranilate. 3-Hydroxy-L-kynurenine + H2O <=> 3-Hydroxyanthranilate + L-Alanine (R02668, EC 3.7.1.3). Catalysed by kynureninase: 105325807.
5) 3-Hydroxyanthranilate => 2-Amino-3-carboxymuconate semialdehyde. 3-Hydroxyanthranilate + Oxygen <=> 2-Amino-3-carboxymuconate semialdehyde (R02665, EC 1.13.11.6). Catalysed by 3-hydroxyanthranilate 3,4-dioxygenase: 105319341.
6) 2-Amino-3-carboxymuconate semialdehyde => 2-Aminomuconate semialdehyde. 2-Amino-3-carboxymuconate semialdehyde <=> 2-Aminomuconate semialdehyde + CO2 (R04323, EC 4.1.1.45). Catalysed by aminocarboxymuconate-semialdehyde decarboxylase: 105337722.
7) 2-Aminomuconate semialdehyde => 2-Aminomuconate. 2-Aminomuconate semialdehyde + NAD+ + H2O <=> 2-Aminomuconate + H+ + NADH (R03889, EC 1.2.1.32). Catalysed by aminomuconate-semialdehyde dehydrogenase: 105347377.

Reaction sequence 2 (genes listed for only part of it):
1) L-Tryptophan => 5-Hydroxy-L-tryptophan. Tetrahydrobiopterin + L-Tryptophan + Oxygen <=> 5-Hydroxy-L-tryptophan + Dihydrobiopterin + H2O (R01814, EC 1.14.16.4). Catalysed by tryptophan 5-monooxygenase: 105336312.
2) 5-Hydroxy-L-tryptophan => Serotonin. 5-Hydroxy-L-tryptophan <=> Serotonin + CO2 (R02701, EC 4.1.1.28). Catalysed by aromatic-L-amino-acid/L-tryptophan decarboxylase: 105320937, 105339411.
3) Serotonin => N-Acetylserotonin. Reaction R02911. No gene is listed for this step.
4) N-Acetylserotonin => Melatonin. S-Adenosyl-L-methionine + N-Acetylserotonin <=> S-Adenosyl-L-homocysteine + Melatonin (R03130, EC 2.1.1.4). Catalysed by acetylserotonin O-methyltransferase: 105326542.

Further reactions:
L-Tryptophan => Tryptamine. L-Tryptophan <=> Tryptamine + CO2 (R00685, EC 4.1.1.105, 4.1.1.28). Catalysed by aromatic-L-amino-acid/L-tryptophan decarboxylase: 105320937, 105339411.
3-Hydroxyanthranilate => Cinnavalininate. 2 3-Hydroxyanthranilate + 4 Oxygen <=> Cinnavalininate + 2 Superoxide + 2 Hydrogen peroxide + 2 H+ (R02670, EC 1.11.1.6). Catalysed by catalase: 105339901, 105339902.
Indole-3-acetaldehyde => Indole-3-acetate. Indole-3-acetaldehyde + NAD+ + H2O <=> Indole-3-acetate + NADH + H+ (R02678, EC 1.2.1.3). Catalysed by aldehyde dehydrogenase (NAD+): 105334225, 105344389; aldehyde dehydrogenase family 9 member A1: 105326193; aldehyde dehydrogenase family 7 member A1: 105327683.
L-Tryptophan => Indolepyruvate. L-Tryptophan + H2O + Oxygen <=> Indolepyruvate + Ammonia + Hydrogen peroxide (R00677, EC 1.4.3.2). Catalysed by L-amino-acid oxidase: 105329637, 105336817, 105336823.
(Indol-3-yl)acetamide => Indole-3-acetate. (Indol-3-yl)acetamide + H2O <=> Indole-3-acetate + Ammonia (R03096, EC 3.5.1.4). Catalysed by amidase: 105322977, 105327114, 105334489, 105348995, 117683201, 117683202, 117683207.
L-Formylkynurenine => Formylanthranilate. L-Formylkynurenine + H2O <=> Formylanthranilate + L-Alanine (R03936, EC 3.7.1.3). Catalysed by kynureninase: 105325807.
Formylanthranilate => Anthranilate. Formylanthranilate + H2O <=> Formate + Anthranilate (R00988, EC 3.5.1.9). Catalysed by arylformamidase: 105336362.
L-Kynurenine => Anthranilate. L-Kynurenine + H2O <=> Anthranilate + L-Alanine (R00987, EC 3.7.1.3). Catalysed by kynureninase: 105325807.
L-Kynurenine => 4-(2-Aminophenyl)-2,4-dioxobutanoate. L-Kynurenine + 2-Oxoglutarate <=> 4-(2-Aminophenyl)-2,4-dioxobutanoate + L-Glutamate (R01956, EC 2.6.1.7). Catalysed by kynurenine---oxoglutarate transaminase / cysteine-S-conjugate beta-lyase / glutamine---phenylpyruvate transaminase: 105325285, 105325286, 105327675; kynurenine/2-aminoadipate aminotransferase: 105325199.
3-Hydroxy-L-kynurenine => 4-(2-Amino-3-hydroxyphenyl)-2,4-dioxobutanoate. 3-Hydroxy-L-kynurenine + 2-Oxoglutarate <=> 4-(2-Amino-3-hydroxyphenyl)-2,4-dioxobutanoate + L-Glutamate (R04171, EC 2.6.1.7). Catalysed by kynurenine---oxoglutarate transaminase / cysteine-S-conjugate beta-lyase / glutamine---phenylpyruvate transaminase: 105325285, 105325286, 105327675; kynurenine/2-aminoadipate aminotransferase: 105325199.
3-Hydroxykynurenamine => 4,8-Dihydroxyquinoline. 3-Hydroxykynurenamine + Oxygen <=> 4,8-Dihydroxyquinoline + Ammonia + Hydrogen peroxide (R04907, EC 1.4.3.4). Catalysed by monoamine oxidase: 105318480, 105321028, Maoa (105345865), 105345900.
2-Oxoadipate => Glutaryl-CoA. 2-Oxoadipate + CoA + NAD+ <=> Glutaryl-CoA + CO2 + NADH + H+ (R01933, EC 1.2.1.-). Catalysed by dihydrolipoyl dehydrogenase: 105339502; 2-oxoglutarate dehydrogenase E2 component (dihydrolipoamide succinyltransferase): 105345932; 2-oxoadipate dehydrogenase E1 component: 105317940.
Glutaryl-CoA => Crotonoyl-CoA. Glutaryl-CoA + Electron-transferring flavoprotein <=> Crotonoyl-CoA + Reduced electron-transferring flavoprotein + CO2 (R02488, EC 1.3.8.6). Catalysed by glutaryl-CoA dehydrogenase: 105321774.
Crotonoyl-CoA => (S)-3-Hydroxybutanoyl-CoA. (S)-3-Hydroxybutanoyl-CoA <=> Crotonoyl-CoA + H2O (R03026, EC 4.2.1.17). Catalysed by enoyl-CoA hydratase: 105341094; enoyl-CoA hydratase / 3-hydroxyacyl-CoA dehydrogenase / 3,2-trans-enoyl-CoA isomerase: 105343896, 117683556; enoyl-CoA hydratase / long-chain 3-hydroxyacyl-CoA dehydrogenase: 105342066.
(S)-3-Hydroxybutanoyl-CoA => Acetoacetyl-CoA. (S)-3-Hydroxybutanoyl-CoA + NAD+ <=> Acetoacetyl-CoA + NADH + H+ (R01975, EC 1.1.1.35). Catalysed by 3-hydroxyacyl-CoA dehydrogenase: 105348652; enoyl-CoA hydratase / 3-hydroxyacyl-CoA dehydrogenase / 3,2-trans-enoyl-CoA isomerase: 105343896, 117683556.
Acetoacetyl-CoA => Acetyl-CoA. 2 Acetyl-CoA <=> CoA + Acetoacetyl-CoA (R00238, EC 2.3.1.9). Catalysed by acetyl-CoA C-acetyltransferase: 105339623, 105348136.
5-Hydroxy-L-tryptophan => 5-Hydroxy-N-formylkynurenine. 5-Hydroxy-L-tryptophan + Oxygen <=> 5-Hydroxy-N-formylkynurenine (R02702, EC 1.13.11.52). Catalysed by indoleamine 2,3-dioxygenase: 105346105.
5-Hydroxy-N-formylkynurenine => 5-Hydroxykynurenine. 5-Hydroxy-N-formylkynurenine + H2O <=> 5-Hydroxykynurenine + Formate (R04911, EC 3.5.1.9). Catalysed by arylformamidase: 105336362.
5-Hydroxykynurenine => 5-Hydroxykynurenamine. 5-Hydroxykynurenamine + CO2 <=> 5-Hydroxykynurenine (R04909, EC 4.1.1.28). Catalysed by aromatic-L-amino-acid/L-tryptophan decarboxylase: 105320937, 105339411.
5-Hydroxykynurenamine => 4,6-Dihydroxyquinoline. 5-Hydroxykynurenamine + H2O + Oxygen <=> 4,6-Dihydroxyquinoline + Ammonia + Hydrogen peroxide + H2O (R04908, EC 1.4.3.4). Catalysed by monoamine oxidase: 105318480, 105321028, Maoa, 105345900.
Serotonin => 5-Hydroxyindoleacetaldehyde. Serotonin + H2O + Oxygen <=> 5-Hydroxyindoleacetaldehyde + Ammonia + Hydrogen peroxide (R02908, EC 1.4.3.4). Catalysed by monoamine oxidase: 105318480, 105321028, Maoa, 105345900.
5-Hydroxyindoleacetaldehyde => 5-Hydroxyindoleacetate. 5-Hydroxyindoleacetaldehyde + NAD+ + H2O <=> 5-Hydroxyindoleacetate + H+ + NADH (R04903, EC 1.2.1.3). Catalysed by aldehyde dehydrogenase (NAD+): 105334225, 105344389; aldehyde dehydrogenase family 9 member A1: 105326193; aldehyde dehydrogenase family 7 member A1: 105327683.
5-Hydroxyindoleacetate => 5-Methoxyindoleacetate. S-Adenosyl-L-methionine + 5-Hydroxyindoleacetate <=> S-Adenosyl-L-homocysteine + 5-Methoxyindoleacetate (R04905, EC 2.1.1.4). Catalysed by acetylserotonin O-methyltransferase: 105326542.
Serotonin => Formyl-5-hydroxykynurenamine. Serotonin + Oxygen <=> Formyl-5-hydroxykynurenamine (R02909, EC 1.13.11.52). Catalysed by indoleamine 2,3-dioxygenase: 105346105.
Melatonin => Formyl-N-acetyl-5-methoxykynurenamine. Melatonin + Oxygen <=> Formyl-N-acetyl-5-methoxykynurenamine (R03628, EC 1.13.11.52). Catalysed by indoleamine 2,3-dioxygenase: 105346105.
Melatonin => 6-Hydroxymelatonin. Melatonin + [Reduced NADPH---hemoprotein reductase] + Oxygen <=> 6-Hydroxymelatonin + [Oxidized NADPH---hemoprotein reductase] + H2O (R03629, EC 1.14.14.1). Catalysed by cytochrome P450 family 1 subfamily A1: 105329067; cytochrome P450 family 1 subfamily B1: 105345597.
Tryptamine => Indole-3-acetaldehyde. Tryptamine + H2O + Oxygen <=> Indole-3-acetaldehyde + Ammonia + Hydrogen peroxide (R02173, EC 1.4.3.22, 1.4.3.4). Catalysed by monoamine oxidase: 105318480, 105321028, Maoa, 105345900; diamine oxidase: 105317726, 105317731, 105319659, 105326517, 105333031, 105336069, 105338020, 105344412, 117683425.

The pathway described above: Tryptophan metabolism - Magallana gigas (Pacific oyster)
KEGG pathway crg00380
Class: Metabolism > Amino acid metabolism

Modules complete in this genome:
Tryptophan metabolism, tryptophan => kynurenine => 2-aminomuconate (M00038)
NAD biosynthesis, tryptophan => quinolinate => NAD (M00912)
